MapMan bin: Multi-process regulation > G-protein-dependent signalling > heterotrimeric G-protein complex
Species: Brassica rapa
Database: MapMan bin assignment (PLAZA 5.0)
Identifier: 27.9.2
Parent bin: Multi-process regulation > G-protein-dependent signalling
Child terms with annotated genes: Multi-process regulation > G-protein-dependent signalling > heterotrimeric G-protein complex > canonical component alpha (GPA) (1); Multi-process regulation > G-protein-dependent signalling > heterotrimeric G-protein complex > non-canonical component alpha (XLG) (6); Multi-process regulation > G-protein-dependent signalling > heterotrimeric G-protein complex > component beta (3); Multi-process regulation > G-protein-dependent signalling > heterotrimeric G-protein complex > component gamma (7)

Multi-process regulation > G-protein-dependent signalling > heterotrimeric G-protein complex > canonical component alpha (GPA) (1):
- BraA09t40934Z

Multi-process regulation > G-protein-dependent signalling > heterotrimeric G-protein complex > non-canonical component alpha (XLG) (6):
- BraA01t00393Z
- BraA04t17410Z
- BraA05t21419Z
- BraA09t38981Z
- BraA08t33652Z
- BraA03t15363Z

Multi-process regulation > G-protein-dependent signalling > heterotrimeric G-protein complex > component beta (3):
- BraA01t00386Z
- BraA03t15368Z
- BraA08t33644Z

Multi-process regulation > G-protein-dependent signalling > heterotrimeric G-protein complex > component gamma (7):
BraA01t03343Z BraA01t03465Z BraA02t05584Z BraA03t10328Z BraA03t13449Z BraA04t15728Z BraA09t40916Z
